1-deoxy-D-xylulose 5-phosphate biosynthesis in Carboxydothermus pertinax

Class: Metabolic intermediate biosynthesis. Proteins placed by automatic annotation (unreviewed entries).

Sub-pathway: 1-deoxy-D-xylulose 5-phosphate from D-glyceraldehyde 3-phosphate and pyruvate
Step 1 of 1: 1-deoxy-D-xylulose-5-phosphate synthase (EC 2.2.1.7). Genes: dxs (cpu_08680, A0A1L8CTW1)
  D-glyceraldehyde 3-phosphate + pyruvate + H(+) = 1-deoxy-D-xylulose 5-phosphate + CO2 [RHEA:12605]
